Hydrogen sulfide biosynthesis in Bremerella volcania

Class: Sulfur metabolism. Proteins placed by automatic annotation (unreviewed entries).

Sub-pathway: sulfite from sulfate
Step 1 of 3: sulfate adenylyltransferase (EC 2.7.7.4). Genes: cysD_2 (Pan97_30310, A0A518C9S9)
  sulfate + ATP + H(+) = adenosine 5'-phosphosulfate + diphosphate [RHEA:18133]
Step 1 of 3: sulfate adenylyltransferase (EC 2.7.7.4); adenylyl-sulfate kinase (EC 2.7.1.25). Genes: cysNC (Pan97_30300, A0A518C9T7)
  sulfate + ATP + H(+) = adenosine 5'-phosphosulfate + diphosphate [RHEA:18133]
  adenosine 5'-phosphosulfate + ATP = 3'-phosphoadenylyl sulfate + ADP + H(+) [RHEA:24152]
Step 2 of 3: adenylyl-sulfate kinase (EC 2.7.1.25). Genes: cysC (Pan97_08460, A0A518C3P3)
  adenosine 5'-phosphosulfate + ATP = 3'-phosphoadenylyl sulfate + ADP + H(+) [RHEA:24152]
